L-arginine biosynthesis in Collichthys lucidus

Class: Amino-acid biosynthesis. Proteins placed by automatic annotation (unreviewed entries).

Sub-pathway: L-arginine from L-ornithine and carbamoyl phosphate
Step 2 of 3: argininosuccinate synthase (EC 6.3.4.5). Genes: D9C73_018816 (A0A4U5V985)
  L-citrulline + L-aspartate + ATP = 2-(N(omega)-L-arginino)succinate + AMP + diphosphate + H(+) [RHEA:10932]
